Organism: [Brevibacterium] flavum. Proteins placed by automatic annotation (unreviewed entries).

Member: molybdopterin molybdotransferase (EC 2.10.1.1). Genes: YH66_01265 (A0A0F6SQI7), YH66_04735 (A0A0F6WQ72), YH66_06445 (A0A0F6Z650)
  adenylyl-molybdopterin + molybdate = Mo-molybdopterin + AMP + H(+) [RHEA:35047]
Member: GTP 3',8-cyclase (EC 4.1.99.22). Genes: moaA (YH66_06450, A0A0F6SR25)
  GTP + AH2 + S-adenosyl-L-methionine = (8S)-3',8-cyclo-7,8-dihydroguanosine 5'-triphosphate + 5'-deoxyadenosine + L-methionine + A + H(+) [RHEA:49576]
Member: cyclic pyranopterin monophosphate synthase (EC 4.6.1.17). Genes: moaC (YH66_01260, A0A0F6Z405)
  (8S)-3',8-cyclo-7,8-dihydroguanosine 5'-triphosphate = cyclic pyranopterin phosphate + diphosphate [RHEA:49580]

Pathway: molybdopterin biosynthesis (cofactor biosynthesis) in [Brevibacterium] flavum.
